L-kynurenine degradation in Novilysobacter ciconiae

Class: Amino-acid degradation. Proteins placed by automatic annotation (unreviewed entries).

Sub-pathway: L-alanine and anthranilate from L-kynurenine
Step 1 of 1: kynureninase (EC 3.7.1.3). Genes: kynU (INQ41_07815, A0A7S6UE58)
  3-hydroxy-L-kynurenine + H2O = 3-hydroxyanthranilate + L-alanine + H(+) [RHEA:25143]
  L-kynurenine + H2O = anthranilate + L-alanine + H(+) [RHEA:16813]
